A KEGG organism pathway
Organism: Spirosoma endbachense (Prokaryotes > Bacteria > Bacteroidota > Spirosoma)
The steps and any description are KEGG's general ones. This genome's genes are matched to them by orthology.

Reactions:
1D-myo-Inositol 3-phosphate => myo-Inositol. 1D-myo-Inositol 3-phosphate + H2O <=> myo-Inositol + Orthophosphate (R01187, EC 3.1.3.25). Catalysed by myo-inositol-1(or 4)-monophosphatase: GJR95_17740.
1-Phosphatidyl-D-myo-inositol => Inositol 1-phosphate. 1-Phosphatidyl-D-myo-inositol + H2O <=> Inositol 1-phosphate + 1,2-Diacyl-sn-glycerol (R03332, EC 3.1.4.3). Catalysed by phospholipase C: GJR95_30940.
Inositol 1-phosphate => myo-Inositol. Inositol 1-phosphate + H2O <=> myo-Inositol + Orthophosphate (R01185, EC 3.1.3.25). Catalysed by myo-inositol-1(or 4)-monophosphatase: GJR95_17740.
2,4,6/3,5-Pentahydroxycyclohexanone <=> 3D-3,5/4-Trihydroxycyclohexane-1,2-dione. 2,4,6/3,5-Pentahydroxycyclohexanone <=> 3D-3,5/4-Trihydroxycyclohexane-1,2-dione + H2O (R02782, EC 4.2.1.44). Catalysed by inosose dehydratase: GJR95_32605.
3-Oxopropanoate => Acetyl-CoA. 3-Oxopropanoate + CoA + NAD+ <=> Acetyl-CoA + CO2 + NADH + H+ (R00705, EC 1.2.1.18, 1.2.1.27). Catalysed by malonate-semialdehyde dehydrogenase (acetylating) / methylmalonate-semialdehyde dehydrogenase: mmsA (GJR95_03870).
3-Oxopropanoate => Acetyl-CoA. 3-Oxopropanoate + CoA + NADP+ <=> Acetyl-CoA + CO2 + NADPH + H+ (R00706, EC 1.2.1.18). Catalysed by malonate-semialdehyde dehydrogenase (acetylating) / methylmalonate-semialdehyde dehydrogenase: mmsA.
Glycerone phosphate => D-Glyceraldehyde 3-phosphate. D-Glyceraldehyde 3-phosphate <=> Glycerone phosphate (R01015, EC 5.3.1.1). Catalysed by triosephosphate isomerase (TIM): GJR95_26280.
myo-Inositol => D-Glucuronate. myo-Inositol + Oxygen <=> D-Glucuronate + H2O (R01184, EC 1.13.99.1). Catalysed by inositol oxygenase: GJR95_27705.
myo-Inositol 4-phosphate => myo-Inositol. myo-Inositol 4-phosphate + H2O <=> myo-Inositol + Orthophosphate (R01186, EC 3.1.3.25). Catalysed by myo-inositol-1(or 4)-monophosphatase: GJR95_17740.
Phytic acid => D-myo-Inositol 1,2,4,5,6-pentakisphosphate. Phytic acid + H2O <=> D-myo-Inositol 1,2,4,5,6-pentakisphosphate + Orthophosphate (R03371, EC 3.1.3.8). Catalysed by 3-phytase: GJR95_23160.
1-Keto-D-chiro-inositol <=> 2,4,6/3,5-Pentahydroxycyclohexanone (R09952, EC 5.3.99.11). Catalysed by 2-keto-myo-inositol isomerase: GJR95_38745.

This pathway is Inositol phosphate metabolism - Spirosoma endbachense.
KEGG pathway senf00562
Class: Metabolism > Carbohydrate metabolism
